MapMan bin: Multi-process regulation > phosphatidylinositol and inositol phosphate system > degradation > inositol-phosphate monophosphatase (IMPL)
Species: Selaginella moellendorffii
Database: MapMan bin assignment (PLAZA 5.0)
Identifier: 27.5.2.2
Parent bin: Multi-process regulation > phosphatidylinositol and inositol phosphate system > degradation

Genes assigned to this bin (1):
- SMO351G0334
